One subsystem of AGORA2 Mageeibacillus indolicus 0009 5, a genome-scale metabolic model of Mageeibacillus indolicus 0009 5, version 2.01: 7 reactions and 5 genes.
Reactions are grouped by the subsystem they have in other AGORA2 strains.

reaction | equation | compartment | EC | gene rule | PMID
dCMP deaminase irreversible | dCMP + H2O + H+ -> dUMP + Ammonium | cytoplasm | - | HMPREF1632_RS01310 | -
DUTP Diphosphatase | dUTP + H2O -> dUMP + H+ + Diphosphate | cytoplasm | 3.6.1.-, 3.6.1.23, 3.6.1.9 | HMPREF1632_RS06415 | -
5-Nucleotidase (dCMP) | dCMP + H2O -> Deoxycytidine + phosphate | cytoplasm | 3.1.3.5, 3.1.3.89 | HMPREF1632_RS01280 | -
Deoxycytidine Deaminase | Deoxycytidine + H2O + H+ -> Deoxyuridine + Ammonium | cytoplasm | 3.5.4.5 | HMPREF1632_RS03015 | -
Cytidine Deaminase | Cytidine + H2O + H+ -> Ammonium + Uridine | cytoplasm | 3.5.4.5 | HMPREF1632_RS03015 | -
Pyrimidine-Nucleoside Phosphorylase (Uracil) | phosphate + Uridine <-> alpha-D-Ribose 1-phosphate + uracil | cytoplasm | 2.4.2.2, 2.4.2.3 | HMPREF1632_RS02995 | -
pyrimidine nucleoside phosphorylase cytosine | cytosine + alpha-D-Ribose 1-phosphate <-> Cytidine + phosphate | cytoplasm | 2.4.2.2 | HMPREF1632_RS02995 | -

Genes: HMPREF1632_RS03015, HMPREF1632_RS01310, HMPREF1632_RS06415, HMPREF1632_RS01280, HMPREF1632_RS02995

Subsystem: Pyrimidine catabolism